One subsystem of Gut microbiome atlas model msp_1023, a genome-scale metabolic model of unclassified Candidatus Gastranaerophilales (metagenomic species pangenome msp_1023): 3 reactions.
The model file names no subsystems; reactions are grouped by the subsystem or pathway that their identifiers have in BiGG, VMH, KEGG or MetaCyc, so a group may be only a fragment of its pathway.

reaction | equation | compartment | EC | gene rule | PMID
(S)-3-Hydroxybutanoyl-CoA hydro-lyase | (S)-3-Hydroxybutyryl-CoA <-> H2O + Crotonyl-CoA | cytosol | 4.2.1.17 | - | -
primary_alcohol:NAD+ oxidoreductase | NADH + H+ + RCHO -> NAD + 1-Alcohol | cytosol | 1.1.1.1, 1.1.1.71 | - | -
Rubredoxin:NAD+ oxidoreductase | NAD + Reduced rubredoxin <-> NADH + H+ + Oxidized rubredoxin | cytosol | 1.18.1.1, 1.18.1.4 | - | -

Subsystem: Fatty Acid Degradation